Adenosylcobalamin biosynthesis in Marinobacter adhaerens HP15

Class: Cofactor biosynthesis. Proteins placed by automatic annotation (unreviewed entries).

Sub-pathway: adenosylcobalamin from cob(II)yrinate a,c-diamide
Step 2 of 7: corrinoid adenosyltransferase (EC 2.5.1.17). Genes: HP15_1311 (E4PIK0)
  2 cob(II)yrinate a,c diamide + reduced [electron-transfer flavoprotein] + 2 ATP = 2 adenosylcob(III)yrinate a,c-diamide + 2 triphosphate + oxidized [electron-transfer flavoprotein] + 3 H(+) [RHEA:11528]
  2 cob(II)alamin + reduced [electron-transfer flavoprotein] + 2 ATP = 2 adenosylcob(III)alamin + 2 triphosphate + oxidized [electron-transfer flavoprotein] + 3 H(+) [RHEA:28671]
